Heme O biosynthesis in Limnobaculum parvum

Class: Porphyrin-containing compound metabolism. Proteins placed by automatic annotation (unreviewed entries).

Sub-pathway: heme O from protoheme
Step 1 of 1: heme o synthase (EC 2.5.1.141). Genes: cyoE (HYN51_12330, A0A2Y9TZU4)
  heme b + (2E,6E)-farnesyl diphosphate + H2O = Fe(II)-heme o + diphosphate [RHEA:28070]
